7,8-dihydroneopterin triphosphate biosynthesis in Nesterenkonia aurantiaca

Class: Cofactor biosynthesis. Proteins placed by automatic annotation (unreviewed entries).

Sub-pathway: 7,8-dihydroneopterin triphosphate from GTP
Step 1 of 1: GTP cyclohydrolase I (EC 3.5.4.16). Genes: folE (EV640_101487, A0A4R7G7U7)
  GTP + H2O = 7,8-dihydroneopterin 3'-triphosphate + formate + H(+) [RHEA:17473]
